Pathway: Quorum sensing - Agromyces mangrovi Wang et al. 2018
KEGG pathway amav02024
Organism: Agromyces mangrovi Wang et al. 2018 (Prokaryotes > Bacteria > Actinomycetota > Agromyces)
Derived from the reference map by orthology, which does not show that the pathway is active here.
Class: Cellular Processes > Cellular community - prokaryotes

Quorum sensing (QS) is a regulatory system that allows bacteria to share information about cell density and adjust gene expression accordingly. All QS bacteria produce and release chemical signal molecules called autoinducers (AIs) that increase in concentration as a function of cell density. The most commonly studied AIs belong to one of the following three categories: acylated homoserine lactones, also referred to as AI-1, used by Gram-negative bacteria; peptide signals, used by Gram-positive bacteria; and AI-2, used by both Gram-negative and Gram-positive bacteria. QS can be divided into at least 4 steps: production of AIs by the bacterial cell; release of AIs, either actively or passively, into the surrounding environment; recognition of AIs by specific receptors; and leading to changes in gene regulation once they exceed a threshold concentration. The processes controlled by QS include virulence, competence, conjugation, antibiotic production, motility, sporulation, and biofilm formation.

[Genes]
  GCM10025877_34360: anthranilate synthase component I [K01657; EC 4.1.3.27]
  GCM10025877_31370: phospho-2-dehydro-3-deoxyheptonate aldolase [K01626; EC 2.5.1.54]
  gadB (GCM10025877_14970): glutamate decarboxylase [K01580; EC 4.1.1.15]
  GCM10025877_14450: spermidine/putrescine ABC transporter substrate-binding protein [K02055]
  GCM10025877_14470: spermidine/putrescine ABC transporter permease [K02053]
  GCM10025877_14460: spermidine/putrescine ABC transporter permease [K02054]
  GCM10025877_14440: ABC transporter ATP-binding protein [K02052]
  GCM10025877_05170: branched-chain amino acid ABC transporter substrate-binding protein [K01999]
  GCM10025877_07700: branched-chain amino acid ABC transporter substrate-binding protein [K01999]
  livK (GCM10025877_12680): ABC transporter substrate-binding protein [K01999]
  GCM10025877_28720: ABC transporter substrate-binding protein [K01999]
  GCM10025877_05200: branched-chain amino acid ABC transporter permease [K01997]
  GCM10025877_07660: hypothetical protein [K01997]
  livH (GCM10025877_12700): branched-chain amino acid ABC transporter permease [K01997]
  GCM10025877_28750: branched-chain amino acid ABC transporter permease [K01997]
  GCM10025877_05210: branched-chain amino acid ABC transporter permease [K01998]
  GCM10025877_07670: branched-chain amino acid ABC transporter permease [K01998]
  livM (GCM10025877_12690): branched-chain amino acid ABC transporter permease [K01998]
  GCM10025877_28760: branched-chain amino acid ABC transporter permease [K01998]
  GCM10025877_05180: ABC transporter ATP-binding protein [K01995]
  GCM10025877_07680: ABC transporter ATP-binding protein [K01995]
  livG (GCM10025877_12720): ABC transporter ATP-binding protein [K01995]
  GCM10025877_28730: ABC transporter ATP-binding protein [K01995]
  GCM10025877_05190: ABC transporter ATP-binding protein [K01996]
  GCM10025877_07690: ABC transporter ATP-binding protein [K01996]
  livF (GCM10025877_12710): ABC transporter ATP-binding protein [K01996]
  GCM10025877_28740: ABC transporter ATP-binding protein [K01996]
  pel (GCM10025877_30510): pectate lyase [K01728; EC 4.2.2.2]
  GCM10025877_04930: long-chain-fatty-acid--CoA ligase [K01897; EC 6.2.1.3]
  GCM10025877_12570: AMP-dependent synthetase [K01897; EC 6.2.1.3]
  GCM10025877_25040: hypothetical protein [K01897; EC 6.2.1.3]
  GCM10025877_31340: long-chain-fatty-acid--CoA ligase [K01897; EC 6.2.1.3]
  GCM10025877_26670: riboflavin biosynthesis protein RibD [K11752; EC 3.5.4.26, 1.1.1.193]
  GCM10025877_03620: putative oligopeptide ABC transporter, ATP-binding protein [K10823, K15583]
  GCM10025877_08760: peptide ABC transporter substrate-binding protein [K02035]
  GCM10025877_10980: ABC transporter substrate-binding protein [K02035]
  GCM10025877_16770: peptide ABC transporter substrate-binding protein [K02035]
  GCM10025877_17520: hypothetical protein [K02035]
  GCM10025877_20240: peptide ABC transporter substrate-binding protein [K02035]
  GCM10025877_23840: peptide ABC transporter substrate-binding protein [K02035]
  GCM10025877_32100: peptide ABC transporter substrate-binding protein [K02035]
  GCM10025877_08750: ABC transporter permease [K02033]
  GCM10025877_11000: peptide ABC transporter permease [K02033]
  GCM10025877_17510: ABC di/oligopeptide transporter inner membrane subunit [K02033]
  GCM10025877_20250: ABC transporter permease [K02033]
  GCM10025877_23810: peptide ABC transporter permease [K02033]
  GCM10025877_08740: dipeptide/oligopeptide/nickel ABC transporter ATP-binding protein [K02031, K02034]
  GCM10025877_10990: ABC transporter permease [K02034]
  GCM10025877_17500: ABC transporter ATP-binding protein [K02031, K02034]
  GCM10025877_20260: dipeptide/oligopeptide/nickel ABC transporter ATP-binding protein [K02031, K02034]
  GCM10025877_23800: peptide ABC transporter permease [K02034]
  GCM10025877_11020: dipeptide/oligopeptide/nickel ABC transporter ATP-binding protein [K02031]
  GCM10025877_23830: hypothetical protein [K02031]
  GCM10025877_15780: membrane protein insertase YidC [K03217]
  GCM10025877_32810: hypothetical protein [K03217]
  GCM10025877_32820: hypothetical protein [K03217]
  GCM10025877_20730: hypothetical protein [K03073]
  GCM10025877_34080: hypothetical protein [K03075]
  secY (GCM10025877_08050): protein translocase subunit SecY [K03076]
  GCM10025877_00350: hypothetical protein [K03210]
  GCM10025877_34800: hypothetical protein [K03210]
  secA (GCM10025877_27630): protein translocase subunit SecA [K03070; EC 7.4.2.8]
  GCM10025877_01670: hypothetical protein [K03110]
  ffh (GCM10025877_01650): signal recognition particle protein [K03106; EC 3.6.5.4]

[Compounds on the reference map, across all species]
Oxygen; Orthophosphate; Sulfate; Succinate semialdehyde; 4-Aminobutanoate; L-Noradrenaline; L-Adrenaline; L-Fucose; N-Butyryl-L-homoserine lactone; N-(3-Oxooctanoyl)homoserine lactone; N-Heptanoylhomoserine lactone; N-(3-Hydroxy-7-cis-tetradecenoyl)homoserine lactone; 2-Heptyl-3-hydroxy-quinolone; AI-2; 3',5'-Cyclic diGMP; CAI-1; N-Acyl-L-homoserine lactone; cis-11-Methyl-2-dodecenoic acid; 2-Heptyl-4(1H)-quinolone; N-(4-Coumaroyl)-L-homoserine lactone; (4S)-4-Hydroxy-5-phosphooxypentane-2,3-dione; N-(3-Hydroxybutanoyl)-L-homoserine lactone; N-Hexanoyl-L-homoserine lactone; N-(3-Oxohexanoyl)-L-homoserine lactone; N-Octanoyl-L-homoserine lactone; N-3-Hydroxyoctanoyl-L-homoserine lactone; N-3-Oxo-dodecanoyl-L-homoserine lactone; cis-2-Dodecenoic acid; AIP-1; CSP; CSP; Blp; SHP2; SHP3; cCF10; iCF10; cAD1; iAD1; ComX pheromone; PhrA pentapeptide; PhrC pentapeptide; PhrE pentapeptide; PhrF pentapeptide; PhrG pentapeptide; PhrH pentapeptide; PhrK pentapeptide; NprX peptide; PapR peptide; AIP-2; AIP-3; AIP-4; AgrD peptide; AgrD1 peptide; GBAP; R-THMF
